Organism: Mus musculus (translated from human by orthology)

Regulation collected from pathway and interaction resources:
1. Ar (Androgen receptor) regulates transcription of [this gene product] [HTRIdb; PMID 20610535]
2. Binding partners, no direction known: Cldn19 [CellCall, DIP, Wang; PMID 19706394]

Target: Cldn18
Identifier: P56857
Protein name: Claudin-18